One subsystem of EMBL GEMs Paenibacillus bovis BD3526, a genome-scale metabolic model of Paenibacillus bovis BD3526: 5 reactions.
The model file names no subsystems; reactions are grouped by the subsystem or pathway that their identifiers have in BiGG, VMH, KEGG or MetaCyc, so a group may be only a fragment of its pathway.

- ATP + 7 CoA + 6 FAD + 6 H2O + 6 NAD+ + Tetradecanoate (n-C14:0) → 7 Acetyl-CoA + AMP + 6 FADH2 + 6 H+ + 6 NADH + Diphosphate in the cytosol. Fatty acid oxidation (tetradecanoate), no gene assigned.
- ATP + 9 CoA + 7 FAD + 8 H2O + 8 NAD+ + Octadecenoate (n-C18:1) → 9 Acetyl-CoA + AMP + 7 FADH2 + 8 H+ + 8 NADH + Diphosphate in the cytosol. FAO10, no gene assigned.
- ATP + 8 CoA + 6 FAD + 7 H2O + Hexadecenoate (n-C16:1) + 7 NAD+ → 8 Acetyl-CoA + AMP + 6 FADH2 + 7 H+ + 7 NADH + Diphosphate in the cytosol. FAO11, no gene assigned.
- ATP + 8 CoA + 7 FAD + 7 H2O + Hexadecanoate (n-C16:0) + 7 NAD+ → 8 Acetyl-CoA + AMP + 7 FADH2 + 7 H+ + 7 NADH + Diphosphate in the cytosol. Fatty acid oxidation (n-C16:0), no gene assigned.
- ATP + 9 CoA + 8 FAD + 8 H2O + 8 NAD+ + Octadecanoate (n-C18:0) → 9 Acetyl-CoA + AMP + 8 FADH2 + 8 H+ + 8 NADH + Diphosphate in the cytosol. Fatty acid oxidation (octadecanoate), no gene assigned.

Subsystem: Fatty Acid Metabolism